Arginine metabolism and urea cycle in Phaseolus vulgaris

Organism: Phaseolus vulgaris. PlantSEED functional roles with their genes and reactions; genes were assigned by protein similarity to curated Arabidopsis enzymes.

Carbamoyl-phosphate synthase large chain (EC 6.3.5.5)
  genes: Phvul.005G137400.1
  H2O + 2 ATP + L-Glutamine + H2CO3 <=> 2 ADP + Phosphate + L-Glutamate + 2 H+ + Carbamoylphosphate
Carbamoyl-phosphate synthase small chain (EC 6.3.5.5)
  genes: Phvul.009G147600.1
  H2O + 2 ATP + L-Glutamine + H2CO3 <=> 2 ADP + Phosphate + L-Glutamate + 2 H+ + Carbamoylphosphate
N-acetylglutamate synthase (EC 2.3.1.1)
  genes: Phvul.007G158000.1, Phvul.003G234400.1, Phvul.002G010200.1
  Acetyl-CoA + L-Glutamate <=> CoA + H+ + N-Acetyl-L-glutamate
Acetylglutamate kinase (EC 2.7.2.8)
  genes: Phvul.009G099600.1
  ATP + N-Acetyl-L-glutamate <=> ADP + n-acetylglutamyl-phosphate
N-acetyl-gamma-glutamyl-phosphate reductase (EC 1.2.1.38)
  genes: Phvul.003G012000.1
  NADP + Phosphate + 2-Acetamido-5-oxopentanoate <=> NADPH + H+ + n-acetylglutamyl-phosphate
Acetylornithine deacetylase (EC 3.5.1.16)
  genes: Phvul.002G007200.1
  H2O + N-Acetylornithine <=> Acetate + Ornithine
Ornithine carbamoyltransferase (EC 2.1.3.3)
  genes: Phvul.009G059600.1
  Ornithine + Carbamoylphosphate <=> Phosphate + H+ + Citrulline
Argininosuccinate synthase (EC 6.3.4.5)
  genes: Phvul.003G209800.1
  ATP + L-Aspartate + Citrulline <=> PPi + AMP + H+ + L-Argininosuccinate
Argininosuccinate lyase (EC 4.3.2.1)
  genes: Phvul.002G296600.1, Phvul.009G036600.1
  L-Argininosuccinate <=> L-Arginine + Fumarate
Arginase (EC 3.5.3.1)
  genes: Phvul.010G081600.1
  H2O + L-Arginine => Ornithine + Urea
Urease (EC 3.5.1.5)
  genes: Phvul.001G260000.1
  H2O + 2 H+ + Urea => CO2 + 2 NH3
Acetylornithine aminotransferase (EC 2.6.1.11)
  genes: Phvul.006G002000.1
  2-Oxoglutarate + N-Acetylornithine <=> L-Glutamate + 2-Acetamido-5-oxopentanoate
Glutamate N-acetyltransferase (EC 2.3.1.35)
  genes: Phvul.007G158000.1
  L-Glutamate + N-Acetylornithine <=> Ornithine + N-Acetyl-L-glutamate

Class: Amino acids

MetaCyc pathways covered: L-arginine biosynthesis II (acetyl cycle); L-ornithine biosynthesis I; nitric oxide biosynthesis II (mammals); urea degradation II